Ascorbate biosynthesis

Organism: Pisum sativum
Source: Plant Reactome R-PSA-1119410; GO: L-ascorbic acid biosynthetic process (GO:0019853)

Inferred computationally, by protein orthology, from the curated rice pathway; names of forms and residue numbers follow that pathway's proteins.

Part of: Cofactor biosyntheses

Steps in order:

Step 1. Conversion of G6P to F6P
Outputs: Fru(6)P
Location: cytosol
Enzyme or catalyst: glucose 6-phosphate isomerases, glucose-6-phosphate isomerase activity (EC 5.3.1.9)
Where:
  Fru(6)P = beta-D-fructofuranose 6-phosphate(2-)
  glucose 6-phosphate isomerases = any of Psat1g077120, Psat2g066440
Next: step 2
Leads on, in another pathway, to: mannose-6-phosphate->fructose-6-phosphate (in Mannose degradation)

Step 2. Conversion of F6P to M6P
Fru(6)P -> Man6P
Location: cytosol
Enzyme or catalyst: Psat3g205480, mannose-6-phosphate isomerase activity (EC 5.3.1.8)
Where:
  Man6P = D-mannopyranose 6-phosphate(2-)
Follows, from another pathway: Mannokinase (in GDP-mannose metabolism)
Next: step 3

Step 3. Conversion of M6P to M1P
Man6P -> alpha-D-mannose 1-phosphate
Location: cytosol
Enzyme or catalyst: Psat3g111000, phosphomannomutase activity (EC 5.4.2.8)
Follows, from another pathway: Mannokinase (in GDP-mannose metabolism)
Next: step 4

Step 4. Conversion of M1P to GDP-mannose
alpha-D-mannose 1-phosphate + GTP -> GDP-Man + PPi
Location: cytosol
Enzyme or catalyst: Homologues of mannose-1-phosphate guanyltransferase, mannose-1-phosphate guanylyltransferase (GTP) activity (EC 2.7.7.13)
Where:
  GDP-Man = GDP-alpha-D-mannose(2-)
  Homologues of mannose-1-phosphate guanyltransferase = any of Psat2g038640, Psat5g040640
Next: step 5

Step 5. Conversion of GDP-mannose to GDP-galactose
GDP-Man -> GDP-L-galactose
Location: cytosol
Enzyme or catalyst: Homologues of GDP-D-mannose-3,5-epimerase, GDP-mannose 3,5-epimerase activity (EC 5.1.3.18)
Where:
  Homologues of GDP-D-mannose-3,5-epimerase = any of Psat2g125080, Psat6g146120

Step 6. Conversion of G1P to L-Gal
alpha-L-galactose-1-phosphate [cytosol] + H2O -> L-galactose [cytosol] + Pi [cytosol]
Enzyme or catalyst: Psat1g175160 [cytosol], L-galactose-1-phosphate phosphatase activity
Where:
  alpha-L-galactose-1-phosphate = beta-L-galactose 1-phosphate
  L-galactose = alpha-L-galactose
Next: step 7

Step 7. Conversion of L-Gal to L-galactono-1,4-lactone
NAD+ + L-galactose -> NADH + H+ + L-galactono-1,4-lactone
Location: cytosol
Enzyme or catalyst: Psat7g103600, L-galactose dehydrogenase activity (EC 1.1.1.316)
Next: step 8

Step 8. Formation of ascorbate from L-galactono-1,4-lactone
2 ferricytochrome c [mitochondrial inner membrane] + L-galactono-1,4-lactone [cytosol] -> 2 ferrocytochrome c [mitochondrial inner membrane] + 3 H+ [mitochondrial intermembrane space] + AscH- [cytosol]
Enzyme or catalyst: Psat6g119360 [mitochondrial inner membrane], galactonolactone dehydrogenase activity (EC 1.3.2.3)
Where:
  AscH- = L-ascorbate

Participating genes (11): Psat1g077120, Psat1g175160, Psat2g038640, Psat2g066440, Psat2g125080, Psat3g111000, Psat3g205480, Psat5g040640, Psat6g119360, Psat6g146120, Psat7g103600